Vesicle trafficking > post-Golgi trafficking > clathrin coated vesicle (CCV) machinery > TPLATE cargo co-adaptor complex > component TML
Quercus lobata, MapMan bin assignment (PLAZA 5.0)

Identifier: 22.3.1.7.2
Parent bin: Vesicle trafficking > post-Golgi trafficking > clathrin coated vesicle (CCV) machinery > TPLATE cargo co-adaptor complex

Genes assigned to this bin (2):
- LOC115977426 (muniscin carboxy-terminal mu-like domain protein)
- QL11p053068
